Regulon: 476698 targets
Species: Arabidopsis lyrata
Database: PlantRegMap
Method: promoter scan with the factor's binding motif, no further support

Genes with the motif in their promoter (1906):
311313, 311459, 311482, 311624, 311681, 311800, 312054, 312133, 312271, 312565, 312580, 312763, 312915, 313369, 313917, 313993, 314132, 314261, 314380, 314421, 314546, 314605, 314644, 314652, 314745,
314877, 314878, 315469, 315689, 315925, 316331, 316389, 316805, 316871, 317083, 317222, 317277, 317466, 317726, 317739, 317800, 317967, 318671, 318682, 318717, 319024, 319541, 319567, 319882, 320646,
320744, 320838, 321332, 321778, 321945, 322019, 322057, 322085, 322232, 322272, 322480, 322499, 322516, 322596, 322665, 322676, 322854, 323005, 323079, 323091, 323168, 323209, 323423, 323593, 323654,
323672, 323685, 323710, 323833, 324296, 324508, 324510, 324535, 324578, 324780, 325146, 325212, 325255, 325494, 325654, 326242, 326319, 326521, 326528, 326529, 326587, 326968, 327146, 327206, 327396,
327414, 327754, 327784, 328030, 328051, 328078, 328320, 328525, 328615, 328661, 328776, 328874, 329048, 329065, 329122, 329352, 330218, 330566, 330877, 330989, 331131, 331179, 331183, 331373, 331457,
331550, 331617, 332577, 332733, 332808, 332990, 333044, 333053, 333169, 333172, 333237, 333309, 333388, 333392, 333399, 333566, 333714, 333980, 334275, 334324, 334363, 334438, 334850, 334901, 335233,
335341, 335524, 335550, 335696, 335856, 336206, 336209, 336227, 336411, 336756, 336806, 336820, 337067, 337098, 337343, 337498, 337754, 337885, 337888, 337911, 338073, 338459, 338633, 338701, 339237,
339406, 339433, 339747, 339748, 339915, 340294, 340552, 340560, 341076, 341554, 341959, 342299, 342328, 342398, 342698, 342703, 342715, 342718, 342719, 342720, 342721, 342844, 343072, 343134, 343200,
343209, 343256, 343446, 343774, 344086, 344110, 344113, 344210, 344288, 344308, 344395, 344663, 344955, 345035, 345055, 345468, 346283, 346572, 346725, 347008, 347129, 347201, 347425, 347431, 347510,
347512, 347584, 347836, 347965, 348075, 348537, 348673, 348800, 349470, 349471, 349529, 349540, 349578, 349579, 349589, 349774, 350029, 350146, 350417, 350602, 350903, 350938, 351375, 351449, 351855,
351886, 352092, 352427, 352454, 353023, 353278, 353562, 354569, 354574, 354580, 354582, 354767, 354800, 354949, 355089, 355259, 355262, 355705, 355724, 355832, 356397, 356399, 356527, 356657, 356728,
356885, 356893, 357005, 357318, 357347, 357626, 358009, 358227, 358290, 358356, 358506, 358717, 358775, 359263, 359313, 359594, 359596, 359639, 359646, 359737, 359756, 470049, 470077, 470079, 470152,
470154, 470207, 470213, 470259, 470297, 470314, 470357, 470379, 470418, 470466, 470495, 470535, 470588, 470615, 470704, 470736, 470745, 470774, 470882, 471079, 471107, 471112, 471202, 471231, 471257,
471300, 471301, 471306, 471336, 471403, 471404, 471420, 471475, 471687, 471758, 471799, 471818, 471894, 471958, 471968, 471977, 471979, 471988, 472055, 472098, 472130, 472139, 472173, 472220, 472236,
472249, 472406, 472490, 472513, 472549, 472576, 472633, 472658, 472690, 472771, 472800, 472892, 472917, 472957, 472990, 473063, 473161, 473181, 473229, 473311, 473408, 473486, 473508, 473574, 473645,
473742, 473764, 473850, 473867, 473876, 473883, 473884, 473916, 473931, 473996, 474012, 474017, 474084, 474095, 474138, 474162, 474176, 474193, 474215, 474241, 474268, 474271, 474402, 474420, 474507,
474562, 474687, 474774, 474797, 474829, 474855, 474857, 474911, 475086, 475246, 475318, 475455, 475495, 475499, 475503, 475721, 475759, 475772, 475782, 475803, 475826, 475908, 476128, 476197, 476200,
476277, 476307, 476315, 476336, 476515, 476614, 476649, 476701, 476723, 476728, 476752, 476812, 476875, 476900, 476923, 476935, 476958, 477087, 477201, 477298, 477318, 477351, 477352, 477353, 477452,
477543, 477718, 477746, 477747, 477863, 477864, 477903, 478019, 478055, 478100, 478149, 478161, 478197, 478254, 478259, 478281, 478305, 478449, 478491, 478579, 478629, 478699, 478708, 478769, 478815,
478822, 478824, 478826, 478970, 479047, 479138, 479168, 479193, 479246, 479266, 479308, 479362, 479372, 479487, 479539, 479641, 479691, 479732, 479759, 479795, 479810, 479938, 479958, 479971, 479972,
479998, 480093, 480108, 480210, 480325, 480339, 480365, 480432, 480498, 480549, 480561, 480572, 480608, 480628, 480634, 480684, 480711, 480768, 480853, 480926, 480954, 481204, 481209, 481262, 481263,
481271, 481396, 481413, 481427, 481458, 481495, 481547, 481556, 481623, 481669, 481792, 481861, 481903, 481988, 481999, 482005, 482130, 482244, 482330, 482492, 482498, 482537, 482550, 482603, 482633,
482682, 482833, 482870, 482966, 482996, 483028, 483113, 483117, 483154, 483246, 483276, 483352, 483392, 483410, 483429, 483497, 483530, 483606, 483623, 483704, 483764, 483908, 483934, 484006, 484088,
484098, 484149, 484221, 484298, 484328, 484369, 484411, 484442, 484754, 484851, 484877, 484885, 484955, 485009, 485125, 485127, 485140, 485145, 485221, 485314, 485352, 485369, 485372, 485385, 485440,
485452, 485477, 485482, 485514, 485583, 485593, 485602, 485609, 485670, 485811, 485820, 485940, 486048, 486050, 486171, 486213, 486216, 486428, 486463, 486469, 486522, 486551, 486562, 486580, 486581,
486587, 486638, 486640, 486728, 486769, 486830, 486907, 486909, 486933, 486972, 487125, 487167, 487170, 487223, 487236, 487274, 487347, 487349, 487374, 487444, 487534, 487656, 487748, 487771, 487793,
487801, 487805, 487887, 487980, 488028, 488117, 488135, 488196, 488211, 488242, 488304, 488375, 488480, 488489, 488501, 488557, 488575, 488585, 488635, 488658, 488668, 488687, 488728, 488797, 488819,
488829, 489028, 489029, 489037, 489050, 489196, 489304, 489332, 489353, 489418, 489440, 489488, 489493, 489630, 489715, 489724, 489762, 489783, 489806, 489817, 489822, 489947, 489995, 490032, 490075,
490115, 490156, 490205, 490543, 490601, 490697, 490711, 490718, 490730, 490739, 490934, 490970, 491082, 491093, 491124, 491167, 491224, 491406, 491441, 491623, 491792, 491815, 491956, 491985, 492019,
492113, 492240, 492252, 492378, 492427, 492485, 492503, 492520, 492521, 492664, 492685, 492692, 492693, 492772, 492780, 492863, 492869, 492877, 492887, 492909, 492932, 493002, 493019, 493043, 493100,
493127, 493410, 493412, 493415, 493438, 493487, 493491, 493518, 493672, 493763, 493828, 493877, 493953, 493967, 493991, 494165, 494196, 494277, 494279, 494332, 494333, 494345, 494406, 494438, 494505,
494525, 494572, 494579, 494587, 494667, 494697, 494806, 494821, 494823, 494924, 494964, 495052, 495057, 495067, 495074, 495114, 495120, 495211, 495306, 495317, 495499, 495664, 495668, 495669, 495771,
495829, 495877, 495968, 495988, 496047, 496089, 496148, 496221, 496249, 496263, 496290, 496371, 496412, 496441, 496477, 496480, 496620, 496643, 496790, 496850, 496872, 496951, 497150, 497246, 497273,
497302, 497341, 497408, 497422, 497488, 497521, 497538, 497545, 887372, 887404, 887411, 887450, 887477, 887593, 887597, 887640, 887666, 887679, 887721, 887774, 887811, 887864, 887901, 887923, 887959,
887971, 888131, 888335, 888614, 888708, 888801, 888825, 888976, 889070, 889135, 889656, 889838, 889956, 890236, 890292, 890303, 890387, 890398, 890400, 890445, 890578, 890697, 891028, 891076, 891090,
891237, 891274, 891336, 891351, 891366, 891370, 891390, 891461, 891500, 891504, 891600, 891992, 892173, 892198, 892214, 892253, 892283, 892294, 892425, 892759, 892760, 892895, 893002, 893082, 893609,
893746, 893755, 893830, 894086, 894141, 894393, 894540, 894641, 894833, 894928, 894929, 895016, 895265, 895293, 895312, 895321, 895363, 895411, 895419, 895453, 895473, 895513, 895651, 895852, 895867,
895999, 896100, 896306, 896310, 896454, 896524, 896547, 896571, 896591, 896721, 896724, 896727, 896735, 896757, 896890, 896918, 897023, 897056, 897165, 897210, 897321, 897334, 897335, 897351, 897358,
897419, 897457, 897487, 897488, 897584, 897595, 897634, 897649, 897833, 897889, 898355, 898848, 898853, 899104, 899140, 899199, 899203, 899270, 899542, 899620, 899663, 899689, 899744, 900118, 900138,
900218, 900224, 900246, 900250, 900387, 900464, 900473, 900542, 900567, 900580, 900998, 901060, 901082, 901208, 901220, 901492, 901607, 901651, 901754, 901845, 901967, 902103, 902116, 902360, 902574,
902591, 902762, 902782, 903064, 903082, 903388, 903709, 903959, 903963, 904095, 904144, 904152, 904550, 905006, 905056, 905059, 905065, 905096, 905122, 905365, 905412, 905426, 905516, 905518, 905519,
905521, 905526, 905531, 905565, 905724, 905917, 905920, 906015, 906020, 906101, 906155, 906268, 906279, 906285, 906436, 906520, 906549, 906696, 906790, 906859, 906882, 906917, 906919, 907155, 907172,
907180, 907276, 907470, 907487, 907564, 907595, 907632, 907637, 907710, 907764, 907771, 907781, 907825, 907926, 908011, 908129, 908145, 908213, 908255, 908380, 908424, 908477, 908566, 908653, 908810,
908965, 909112, 909279, 909351, 909435, 910099, 910512, 910662, 910785, 910790, 910883, 910892, 910977, 910982, 910991, 911072, 911526, 911632, 911743, 911832, 911846, 912019, 912200, 912287, 912506,
912760, 912807, 912827, 912837, 912905, 912989, 913068, 913356, 913407, 913410, 913423, 913424, 913460, 913483, 913509, 913534, 913598, 913604, 913634, 913849, 913909, 913932, 913964, 914217, 914269,
914558, 914583, 914803, 914843, 914873, 914878, 914882, 914986, 915023, 915038, 915066, 915082, 915087, 915105, 915106, 915117, 915342, 915598, 915612, 915734, 915745, 915876, 915897, 915958, 915959,
916008, 916042, 916072, 916127, 916163, 916250, 916255, 916259, 916294, 916353, 916639, 916896, 917063, 917136, 917300, 917410, 917565, 917590, 917747, 918140, 918311, 918430, 918657, 918672, 918788,
918799, 918819, 919112, 919223, 919288, 919343, 919409, 919413, 919426, 919466, 919615, 919726, 919738, 919762, 919825, 919859, 920018, 920029, 920218, 920224, 920276, 920352, 920393, 920406, 920600,
920643, 920694, 920737, 920751, 920833, 921104, 921121, 921165, 921272, 921284, 921319, 921341, 921362, 921363, 921398, 921424, 921494, 921495, 921500, 921505, 921530, 921545, 921649, 921650, 921674,
921676, 921711, 921730, 921752, 921847, 921905, 922054, 922090, 922161, 922237, 922318, 922355, 922379, 922408, 922444, 922568, 922573, 922640, 922723, 922741, 922773, 922872, 922942, 922958, 922976,
923008, 923021, 923079, 923090, 923116, 923125, 923147, 923150, 923193, 923317, 923365, 923366, 923385, 923386, 923403, 923468, 923482, 923483, 923506, 923518, 923523, 923557, 923596, 923612, 923686,
923704, 923726, 923752, 923779, 923825, 923839, 923861, 923881, 923946, 924017, 924047, 924153, 924350, 924399, 924476, 924478, 924530, 924531, 924582, 924583, 924660, 924663, 924708, 924847, 924869,
924959, 925007, 925061, 925067, 925098, 925128, 925144, 925145, 925192, 925196, 925197, 925260, 925354, 925429, 925437, 925745, 925761, 925764, 925833, 925882, 925888, 925980, 926011, 926073, 926115,
926146, 926155, 926183, 926279, 926293, 926322, 926462, 926503, 926504, 926536, 926546, 926609, 926612, 926656, 926663, 926783, 926802, 926881, 926907, 926950, 926990, 927017, 927036, 927077, 927078,
927139, 927143, 927157, 927178, 927211, 927413, 927446, 927491, 927520, 927566, 927583, 927619, 927661, 927697, 927934, 927953, 928122, 928195, 928240, 928256, 928275, 928292, 928358, 928432, 928586,
928694, 928695, 928800, 928862, 928910, 928972, 929045, 929066, 929099, 929111, 929176, 929328, 929408, 929409, 929425, 929442, 929444, 929506, 929515, 929564, 929682, 929694, 929770, 929771, 929772,
929883, 929929, 929976, 929977, 930004, 930030, 930118, 930119, 930144, 930149, 930194, 930204, 930229, 930294, 930296, 930310, 930322, 930323, 930355, 930418, 930428, 930445, 930461, 930482, 930544,
930659, 930671, 930677, 930743, 930748, 930764, 930767, 930961, 931006, 931023, 931039, 931052, 931066, 931103, 931144, 931239, 931256, 931357, 931375, 931392, 931400, 931419, 931432, 931485, 931490,
931525, 931582, 931606, 931631, 931676, 931756, 931852, 931863, 931939, 932000, 932036, 932039, 932232, 932280, 932314, 932329, 932406, 932458, 932464, 932470, 932471, 932524, 932541, 932568, 932635,
932660, 932701, 932747, 932766, 932829, 932896, 932903, 932913, 932919, 932920, 932927, 932929, 932931, 932998, 933002, 933030, 933133, 933138, 933191, 933228, 933315, 933450, 933501, 933503, 933560,
933612, 933615, 933640, 933654, 933699, 933722, 933791, 933838, 933901, 933996, 934018, 934049, 934125, 934126, 934168, 934233, 934247, 934248, 934316, 934322, 934323, 934357, 934665, 934667, 934676,
934699, 934736, 934772, 934878, 934913, 934932, 935057, 935058, 935150, 935266, 935359, 935423, 935495, 935582, 935685, 935696, 935730, 935759, 935864, 935867, 935868, 935977, 935986, 935988, 936004,
936022, 936049, 936255, 936256, 936277, 936294, 936456, 936480, 936481, 936491, 936492, 936568, 936569, 936571, 936663, 936698, 936731, 936781, 936785, 936786, 936798, 936805, 936852, 936911, 936985,
936994, 937021, 937176, 937466, 937683, 937723, 937750, 937789, 937809, 937932, 937948, 937966, 937978, 938116, 938119, 938156, 938193, 938271, 938385, 938564, 938669, 938705, 938724, 938727, 938899,
938922, 938990, 939075, 939103, 939178, 939182, 939262, 939270, 939281, 939290, 939327, 939499, 939503, 939524, 939525, 939543, 939607, 939666, 939679, 939849, 939853, 939865, 939890, 940065, 940076,
940090, 940175, 940275, 940337, 940367, 940380, 940484, 940511, 940570, 940574, 940598, 940635, 940686, 941021, 941071, 941190, 941313, 941320, 941326, 941329, 941351, 941400, 941404, 941405, 941473,
941522, 941553, 941687, 941719, 942074, 942089, 942103, 942130, 942151, 942204, 942249, 942371, 942407, 942413, 942479, 942500, 942558, 942567, 942583, 942611, 942629, 942631, 942663, 942704, 942728,
942768, 942841, 942848, 942904, 942910, 942928, 942945, 942962, 943082, 943213, 943245, 943255, 943283, 943323, 943349, 943526, 943584, 943625, 943626, 943636, 943674, 943680, 943718, 943767, 943829,
943830, 943991, 944084, 944125, 944140, 944141, 944205, 944253, 944321, 944393, 944439, 944519, 944520, 944521, 944624, 944631, 944635, 944690, 944722, 944727, 944744, 944766, 944802, 944914, 944964,
945082, 945114, 945138, 945188, 945237, 945255, 945326, 945405, 945645, 945657, 945666, 945679, 945696, 945842, 945854, 945872, 945927, 945928, 945960, 945961, 946091, 946100, 946141, 946200, 946451,
946475, 946585, 946604, 946645, 946655, 946686, 946694, 946710, 946921, 946986, 947025, 947076, 947150, 947151, 947195, 947205, 947222, 947245, 947261, 947322, 947367, 947377, 947452, 947574, 947595,
947602, 947612, 947711, 947722, 947731, 947748, 947843, 947846, 947847, 947861, 947885, 948014, 948071, 948085, 948195, 948206, 948213, 948265, 948291, 948398, 948432, 948445, 948446, 948460, 948509,
948603, 948631, 948744, 948820, 948844, 948854, 948877, 948933, 948943, 948992, 948998, 949010, 949031, 949034, 949043, 949064, 949102, 949103, 949141, 949189, 949223, 949247, 949517, 949560, 949566,
949594, 949598, 949648, 949655, 949661, 949712, 949738, 949870, 949917, 949931, 949996, 949999, 950033, 950202, 950217, 950280, 950324, 950384, 950402, 950504, 950537, 950538, 950541, 950559, 950645,
950731, 950744, 950830, 950858, 950859, 950989, 950998, 951049, 951102, 951117, 951157, 951178, 951308, 951357, 951404, 951409, 951415, 951424, 951425, 951497, 951637, 951681, 951712, 951802, 951826,
951828, 951973, 952001, 952009, 952036, 952048, 952076, 952082, 952086, 952093, 952099, 952131, 952200, 952201, 952205, 952326, 952352, 952385, 952422, 952441, 952442, 952450, 952513, 952585, 952590,
952596, 952606, 952620, 952629, 952635, 952638
